A KEGG organism pathway
Organism: Erythranthe guttata (spotted monkey flower) (Eukaryotes > Plants > Eudicots > Lopseed family)
Projected from a reference pathway through KEGG orthologs, so not all of it need apply to this organism.

## Interactions and regulation (reference wiring, genes placed by orthology)
* Key: -> activation, -| inhibition, => induced expression, =| repressed expression, --- binding, -+- dissociation, ..> indirect effect, -/- lost interaction, ... state change.
* PEX1 is linked to PEX6 (relation type not given)
* PEX7 is linked to PEX5 (relation type not given)
* PEX5 is linked to PEX14/105950493 [PEX14] (relation type not given)
* PEX13 is linked to PEX14/105950493 [PEX14] (relation type not given)

## Genes
* SSE1 (105963742): peroxisome biogenesis protein 16 [K13335]
* 105954911: peroxisome biogenesis protein 3-2 isoform X1 [K13336]
* 105962279: peroxisome biogenesis protein 19-2-like [K13337]
* PEX1 (105963410): peroxisome biogenesis protein 1 [K13338; EC 3.6.4.-]
* PEX6 (105954217): peroxisome biogenesis protein 6 isoform X1 [K13339; EC 3.6.4.-]
* PEX7 (105968750): peroxisome biogenesis protein 7 [K13341]
* PEX5 (105968827): peroxisome biogenesis protein 5 [K13342]
* 105950493: peroxisomal membrane protein PEX14-like [K13343]
* PEX14 (105952223): peroxisomal membrane protein PEX14 [K13343]
* PEX13 (105958617): peroxisomal membrane protein 13 [K13344]
* PEX12 (105962711): peroxisome biogenesis protein 12 [K13345]
* 105977190: peroxisome biogenesis factor 10-like [K13346; EC 2.3.2.27]
* PEX10 (105977191): peroxisome biogenesis factor 10 [K13346; EC 2.3.2.27]
* TED3 (105972402): peroxisome biogenesis protein 2 [K06664; EC 2.3.2.27, 2.3.2.36]
* 105969201: peroxisomal membrane protein PMP22-like [K13347]
* 105962228: peroxisomal membrane protein PMP22 [K13347]
* 105975050: protein sym-1-like [K13347]
* 105950484: protein sym-1-like [K13347]
* 105967083: protein SYM1 [K13348]
* 105956146: PXMP2/4 family protein 4-like [K13348]
* 105957490: PXMP2/4 family protein 4 [K13348]
* 105958080: protein SYM1 [K13348]
* 105970387: uncharacterized protein LOC105970387 [K13348]
* 105970620: peroxisomal membrane protein 2 [K13348]
* 105959261: protein sym-1-like [K13348]
* 105952032: PXMP2/4 family protein 4-like [K13348]
* PXN (105953614): peroxisomal nicotinamide adenine dinucleotide carrier [K13354]
* 105963212: peroxisomal nicotinamide adenine dinucleotide carrier-like isoform X1 [K13354]
* 105961104: 2-hydroxyacyl-CoA lyase [K12261; EC 4.1.2.63]
* PAHX (105966065): phytanoyl-CoA dioxygenase [K00477; EC 1.14.11.18]
* ACX4 (105953104): acyl-coenzyme A oxidase 4, peroxisomal [K00232; EC 1.3.3.6]
* 105966392: acyl-coenzyme A oxidase 3, peroxisomal-like [K00232; EC 1.3.3.6]
* ACX2 (105972947): acyl-coenzyme A oxidase 2, peroxisomal [K00232; EC 1.3.3.6]
* 105948652: peroxisomal acyl-coenzyme A oxidase 1-like [K00232; EC 1.3.3.6]
* 105950175: 3-ketoacyl-CoA thiolase 2, peroxisomal [K07513; EC 2.3.1.16]
* PKT4 (105963094): 3-ketoacyl-CoA thiolase 2, peroxisomal isoform X1 [K07513; EC 2.3.1.16]
* 105968604: peroxisomal 2,4-dienoyl-CoA reductase-like [K13237; EC 1.3.1.124]
* 105962147: peroxisomal 2,4-dienoyl-CoA reductase [K13237; EC 1.3.1.124]
* DCI1 (105952610): delta(3,5)-Delta(2,4)-dienoyl-CoA isomerase, mitochondrial [K12663; EC 5.3.3.21]
* ABCD1 (105972943): ABC transporter D family member 1 [K25819; EC 7.6.2.4]
* 105955264: long chain acyl-CoA synthetase 1 isoform X1 [K01897; EC 6.2.1.3]
* LACS2 (105957604): long chain acyl-CoA synthetase 2 isoform X1 [K01897; EC 6.2.1.3]
* 105972188: long chain acyl-CoA synthetase 6, peroxisomal-like [K01897; EC 6.2.1.3]
* 105960790: long chain acyl-CoA synthetase 6, peroxisomal-like [K01897; EC 6.2.1.3]
* LACS4 (105973764): long chain acyl-CoA synthetase 4 [K01897; EC 6.2.1.3]
* LACS9 (105974381): long chain acyl-CoA synthetase 9, chloroplastic [K01897; EC 6.2.1.3]
* LACS8 (105951288): long chain acyl-CoA synthetase 8 isoform X1 [K01897; EC 6.2.1.3]
* 105963897: long chain acyl-CoA synthetase 4-like [K01897; EC 6.2.1.3]
* 105964534: probable acyl-activating enzyme 16, chloroplastic [K01897; EC 6.2.1.3]
* NUDX19 (105966465): nudix hydrolase 19, chloroplastic isoform X1 [K03426; EC 3.6.1.22]
* 105962218: malonyl-CoA decarboxylase, mitochondrial [K01578; EC 4.1.1.9]
* 105953831: fatty acyl-CoA reductase 2-like [K13356; EC 1.2.1.84]
* 105955257: fatty acyl-CoA reductase 2-like [K13356; EC 1.2.1.84]
* 105958482: alcohol-forming fatty acyl-CoA reductase-like [K13356; EC 1.2.1.84]
* 105958484: alcohol-forming fatty acyl-CoA reductase-like [K13356; EC 1.2.1.84]
* 105958932: fatty acyl-CoA reductase 2-like [K13356; EC 1.2.1.84]
* 105959061: fatty acyl-CoA reductase 1-like isoform X1 [K13356; EC 1.2.1.84]
* 105959064: alcohol-forming fatty acyl-CoA reductase-like [K13356; EC 1.2.1.84]
* 105959065: fatty acyl-CoA reductase 1-like [K13356; EC 1.2.1.84]
* 105959468: fatty acyl-CoA reductase 2-like [K13356; EC 1.2.1.84]
* 105961451: fatty acyl-CoA reductase 2-like [K13356; EC 1.2.1.84]
* 105961454: fatty acyl-CoA reductase 2-like [K13356; EC 1.2.1.84]
* 105950545: fatty acyl-CoA reductase 2-like [K13356; EC 1.2.1.84]
* 105950550: fatty acyl-CoA reductase 2-like [K13356; EC 1.2.1.84]
* 105976182: fatty acyl-CoA reductase 2-like [K13356; EC 1.2.1.84]
* 105976730: fatty acyl-CoA reductase 2-like [K13356; EC 1.2.1.84]
* MK (105960785): mevalonate kinase [K00869; EC 2.7.1.36]
* AGT (105958670): serine--glyoxylate aminotransferase [K00830; EC 2.6.1.44, 2.6.1.45, 2.6.1.51]
* CICDH (105953397): isocitrate dehydrogenase [NADP] [K00031; EC 1.1.1.42]
* 105961002: isocitrate dehydrogenase [NADP] [K00031; EC 1.1.1.42]
* 105962164: isocitrate dehydrogenase [NADP] [K00031; EC 1.1.1.42]
* 105975363: probable sarcosine oxidase [K00306; EC 1.5.3.1, 1.5.3.7]
* 105974104: hydroxymethylglutaryl-CoA lyase, mitochondrial [K01640; EC 4.1.3.4]
* 105949440: hydroxymethylglutaryl-CoA lyase, mitochondrial-like [K01640; EC 4.1.3.4]
* 105957108: peroxisomal (S)-2-hydroxy-acid oxidase GLO1-like [K11517; EC 1.1.3.15]
* 105957109: peroxisomal (S)-2-hydroxy-acid oxidase GLO1 [K11517; EC 1.1.3.15]
* GOX3 (105962474): peroxisomal (S)-2-hydroxy-acid oxidase GLO1 [K11517; EC 1.1.3.15]
* 105975694: peroxisomal (S)-2-hydroxy-acid oxidase GLO4-like [K11517; EC 1.1.3.15]
* 105965917: catalase [K03781; EC 1.11.1.6]
* 105959415: catalase-like [K03781; EC 1.11.1.6]
* CSD3 (105955268): superoxide dismutase [Cu-Zn] 2 isoform X1 [K04565; EC 1.15.1.1]
* CSD2 (105958553): superoxide dismutase [Cu-Zn], chloroplastic [K04565; EC 1.15.1.1]
* 105961405: superoxide dismutase [Cu-Zn] [K04565; EC 1.15.1.1]
* 105977822: superoxide dismutase [Cu-Zn] [K04565; EC 1.15.1.1]
* 105961657: superoxide dismutase [Mn], mitochondrial-like [K04564; EC 1.15.1.1]
* 105977552: superoxide dismutase [Mn], mitochondrial-like [K04564; EC 1.15.1.1]
* FSD3 (105964850): superoxide dismutase [Fe] 3, chloroplastic [K04564; EC 1.15.1.1]
* FSD2 (105977641): superoxide dismutase [Fe], chloroplastic [K04564; EC 1.15.1.1]
* 105950632: LOW QUALITY PROTEIN: xanthine dehydrogenase 1-like [K00106; EC 1.17.1.4, 1.17.3.2]
* IBR1 (105962209): tropinone reductase-like 3 [K11147; EC 1.1.-.-]

Name of this pathway: Peroxisome - Erythranthe guttata (spotted monkey flower)
KEGG pathway egt04146
Class: Cellular Processes > Transport and catabolism

Peroxisomes are essential organelles that play a key role in redox signalling and lipid homeostasis. They contribute to many crucial metabolic processes such as fatty acid oxidation, biosynthesis of ether lipids and free radical detoxification. The biogenesis of peroxisomes starts with the early peroxins PEX3, PEX16 and PEX19 and proceeds via several steps. The import of membrane proteins into peroxisomes needs PEX19 for recognition, targeting and insertion via docking at PEX3. Matrix proteins in the cytosol are recognized by peroxisomal targeting signals (PTS) and transported to the docking complex at the peroxisomal membrane. Peroxisomes' deficiencies lead to severe and often fatal inherited peroxisomal disorders (PD). PDs are usually classified in two groups. The first group is disorders of peroxisome biogenesis which include Zellweger syndrome, and the second group is single peroxisomal enzyme deficiencies.
